Methylamine degradation in Acetobacter persici

Class: One-carbon metabolism. Proteins placed by automatic annotation (unreviewed entries).

Sub-pathway: formaldehyde from methylamine
Step 1 of 1: methylamine dehydrogenase (amicyanin) (EC 1.4.9.1). Genes: DmAi_14620 (A0A6V8I759)
  2 oxidized [amicyanin] + methylamine + H2O = 2 reduced [amicyanin] + formaldehyde + NH4(+) + 2 H(+) [RHEA:30207]

Not placed at a step:
Other members. Genes: DmAi_14600 (A0A6V8I7B8)
